# Renin secretion - Myotis myotis (greater mouse-eared bat)
KEGG pathway mmyo04924
Organism: Myotis myotis (greater mouse-eared bat) (Eukaryotes > Animals > Mammals > Chiroptera)
The steps and any description are KEGG's general ones. This genome's genes are matched to them by orthology.
Class: Organismal Systems > Endocrine system

The aspartyl-protease renin is the key regulator of the renin-angiotensin-aldosterone system, which is critically involved in extracellular fluid volume and blood pressure homeostasis of the body. Renin is synthesized, stored in, and released into circulation by the juxtaglomerular (JG) cells of the kidney. Secretion of renin from JG cells at the organ level is controlled by the four main mechanisms: the sympathetic nervous system, the local JG apparatus baroreflex, the macula densa mechanism, and several hormones acting locally within the JG apparatus. Renin secretion at the level of renal JG cells appears to be controlled mainly by classic second messengers, namely cAMP, cGMP, and free cytosolic calcium concentration. While cAMP generally stimulates renin release and the intracellular calcium concentration suppresses the exocytosis of renin, the effects of cGMP in the regulation of the renin system are more complex as it both may stimulate or inhibit renin release.

Interactions and regulation (reference wiring, genes placed by orthology):
- L-Adrenaline activates ADRB1/ADRB2/ADRB3.
- ADRB1/ADRB2/ADRB3 activates GNAS/118663143 [GNAS].
- GNAS/118663143 [GNAS] activates ADCY5/ADCY6.
- ADCY5/ADCY6 activates 3',5'-Cyclic AMP.
- 3',5'-Cyclic AMP activates PRKACA/PRKACB.
- PRKACA/PRKACB activates CREB1 and KCNMA1.
- CREB1 induces expression of REN.
- L-Noradrenaline activates ADRB1/ADRB2/ADRB3.
- Prostaglandin E2 activates PTGER2/PTGER4.
- PTGER2/PTGER4 activates GNAS/118663143 [GNAS].
- Adenosine activates ADORA1.
- ADORA1 activates GNAI1 group (GNAI1, GNAI3, GNAI2, 118675794 [GNAI]).
- GNAI1 group inhibits ADCY5/ADCY6.
- ADCYAP1 activates ADCYAP1R1.
- ADCYAP1R1 activates GNAS/118663143 [GNAS].
- AQP1 indirectly activates PTGER2/PTGER4.
- Calcium cation inhibits ADCY5/ADCY6.
- EDN1/EDN2/EDN3 activates EDNRA.
- EDNRA activates GNAQ.
- EDNRA inhibits KCNJ2.
- GNAQ activates PLCB2 group (PLCB2, PLCB1, PLCB4, PLCB3).
- PLCB2 group activates D-myo-Inositol 1,4,5-trisphosphate.
- D-myo-Inositol 1,4,5-trisphosphate activates ITPR1/ITPR2/ITPR3.
- AGTR1 activates Angiotensin II.
- AGTR1 activates GNAQ.
- Calcium cation activates PDE1C/PDE1B/PDE1A and CALM1 group (CALM1, CALM3, CALM2, CALML4, CALML6, 118665751 [CALM], 118677428 [CALM], 118658241 [CALM], 118664770 [CALM], 118672571 [CALM]).
- CALM1 group activates PPP3CC group (PPP3CC, PPP3CB, PPP3CA, PPP3R2, PPP3R1).
- Nitric oxide activates GUCY1A1 group (GUCY1A1, GUCY1A2, GUCY1B1, 118650478 [GUCY1B]).
- GUCY1A1 group activates 3',5'-Cyclic GMP.
- 3',5'-Cyclic GMP inhibits PDE3A/PDE3B.
- NPPA activates NPR1.
- NPR1 activates 3',5'-Cyclic GMP.

Genes:
- ADRB1 (118669728): beta-1 adrenergic receptor [K04141]
- ADRB2 (118657714): beta-2 adrenergic receptor [K04142]
- ADRB3 (118649813): beta-3 adrenergic receptor [K04143]
- ADCYAP1 (118663784): pituitary adenylate cyclase-activating polypeptide isoform X1 [K05262]
- ADCYAP1R1 (118666056): pituitary adenylate cyclase-activating polypeptide type I receptor isoform X1 [K04587]
- AQP1 (118666057): aquaporin-1 [K09864]
- PTGER2 (118655337): prostaglandin E2 receptor EP2 subtype [K04259]
- PTGER4 (118656159): prostaglandin E2 receptor EP4 subtype [K04261]
- GNAS (118662565): guanine nucleotide-binding protein G(s) subunit alpha isoforms XLas isoform X1 [K04632]
- 118663143: neuroendocrine secretory protein 55-like [K04632]
- ADCY5 (118676734): adenylate cyclase type 5 isoform X1 [K08045; EC 4.6.1.1]
- ADCY6 (118650262): adenylate cyclase type 6 isoform X1 [K08046; EC 4.6.1.1]
- PRKACA (118652717): cAMP-dependent protein kinase catalytic subunit alpha [K04345; EC 2.7.11.11]
- PRKACB (118675444): cAMP-dependent protein kinase catalytic subunit beta isoform X1 [K04345; EC 2.7.11.11]
- CREB1 (118661646): cyclic AMP-responsive element-binding protein 1 isoform X1 [K05870]
- KCNMA1 (118670184): calcium-activated potassium channel subunit alpha-1 isoform X1 [K04936]
- PDE1C (118666054): calcium/calmodulin-dependent 3',5'-cyclic nucleotide phosphodiesterase 1C isoform X1 [K13755; EC 3.1.4.17]
- PDE1B (118651791): calcium/calmodulin-dependent 3',5'-cyclic nucleotide phosphodiesterase 1B isoform X1 [K13755; EC 3.1.4.17]
- PDE1A (118661992): calcium/calmodulin-dependent 3',5'-cyclic nucleotide phosphodiesterase 1A isoform X1 [K13755; EC 3.1.4.17]
- PDE3A (118650148): cGMP-inhibited 3',5'-cyclic phosphodiesterase A [K19021; EC 3.1.4.17]
- PDE3B (118664861): cGMP-inhibited 3',5'-cyclic phosphodiesterase B isoform X1 [K13296; EC 3.1.4.17]
- REN (118673786): renin [K01380; EC 3.4.23.15]
- ADORA1 (118653087): adenosine receptor A1 isoform X1 [K04265]
- GNAI1 (118666051): guanine nucleotide-binding protein G(i) subunit alpha-1 isoform X1 [K04630]
- GNAI3 (118673502): guanine nucleotide-binding protein G(i) subunit alpha isoform X1 [K04630]
- GNAI2 (118668456): guanine nucleotide-binding protein G(i) subunit alpha-2 [K04630]
- 118675794: guanine nucleotide-binding protein G(i) subunit alpha-like [K04630]
- ORAI1 (118678320): calcium release-activated calcium channel protein 1 [K16056]
- CLCA1 (118676722): calcium-activated chloride channel regulator 1 [K05027]
- 118676966: calcium-activated chloride channel regulator 2-like isoform X1 [K05028]
- 118677470: calcium-activated chloride channel regulator 1-like [K05030]
- 118676537: calcium-activated chloride channel regulator 4-like [K05030]
- 118676964: LOW QUALITY PROTEIN: calcium-activated chloride channel regulator 4-like [K05030]
- CACNA1C (118652154): voltage-dependent L-type calcium channel subunit alpha-1C isoform X1 [K04850]
- CACNA1D (118667975): LOW QUALITY PROTEIN: voltage-dependent L-type calcium channel subunit alpha-1D [K04851]
- CACNA1F (118654729): voltage-dependent L-type calcium channel subunit alpha-1F isoform X1 [K04853]
- CACNA1S (118678862): voltage-dependent L-type calcium channel subunit alpha-1S isoform X1 [K04857]
- KCNJ2 (118671280): inward rectifier potassium channel 2 isoform X1 [K04996]
- EDN1 (118677109): endothelin-1 isoform X1 [K16366]
- EDN2 (118677425): endothelin-2 isoform X1 [K16367]
- EDN3 (118663783): endothelin-3 isoform X1 [K05227]
- EDNRA (118658387): endothelin-1 receptor isoform X1 [K04197]
- AGTR1 (118677044): type-1 angiotensin II receptor [K04166]
- GNAQ (118667437): guanine nucleotide-binding protein G(q) subunit alpha [K04634]
- PLCB2 (118649794): 1-phosphatidylinositol 4,5-bisphosphate phosphodiesterase beta-2 isoform X1 [K05858; EC 3.1.4.11]
- PLCB1 (118663015): 1-phosphatidylinositol 4,5-bisphosphate phosphodiesterase beta-1 isoform X1 [K05858; EC 3.1.4.11]
- PLCB4 (118663147): 1-phosphatidylinositol 4,5-bisphosphate phosphodiesterase beta-4 isoform X1 [K05858; EC 3.1.4.11]
- PLCB3 (118665361): 1-phosphatidylinositol 4,5-bisphosphate phosphodiesterase beta-3 [K05858; EC 3.1.4.11]
- ITPR1 (118668410): inositol 1,4,5-trisphosphate receptor type 1 isoform X1 [K04958]
- ITPR2 (118652119): inositol 1,4,5-trisphosphate receptor type 2 isoform X1 [K04959]
- ITPR3 (118679657): inositol 1,4,5-trisphosphate receptor type 3 isoform X1 [K04960]
- 118665751: calmodulin-alpha-like isoform X1 [K02183]
- 118677428: calmodulin-like [K02183]
- 118658241: neo-calmodulin-like [K02183]
- CALM1 (118659208): calmodulin-1 [K02183]
- CALM3 (118652797): calmodulin-3 [K02183]
- CALM2 (118669030): calmodulin-2 [K02183]
- CALML4 (118654466): calmodulin-like protein 4 isoform X1 [K02183]
- CALML6 (118655601): calmodulin-like protein 6 [K02183]
- 118664770: calmodulin-like protein 5 [K02183]
- 118672571: LOW QUALITY PROTEIN: calmodulin-like protein 3 [K02183]
- PPP3CC (118658346): serine/threonine-protein phosphatase 2B catalytic subunit gamma isoform isoform X1 [K04348; EC 3.1.3.16]
- PPP3CB (118670147): serine/threonine-protein phosphatase 2B catalytic subunit beta isoform isoform X1 [K04348; EC 3.1.3.16]
- PPP3CA (118671846): serine/threonine-protein phosphatase 2B catalytic subunit alpha isoform isoform X1 [K04348; EC 3.1.3.16]
- PPP3R2 (118667234): calcineurin subunit B type 2 [K06268]
- PPP3R1 (118668920): calcineurin subunit B type 1 isoform X1 [K06268]
- GUCY1A1 (118658830): guanylate cyclase soluble subunit alpha-1 [K12318; EC 4.6.1.2]
- GUCY1A2 (118664399): guanylate cyclase soluble subunit alpha-2 [K12318; EC 4.6.1.2]
- 118650478: guanylate cyclase soluble subunit beta-2-like [K12319; EC 4.6.1.2]
- GUCY1B1 (118658695): guanylate cyclase soluble subunit beta-1 isoform X1 [K12319; EC 4.6.1.2]
- NPPA (118676554): natriuretic peptides A [K12334]
- NPR1 (118673296): atrial natriuretic peptide receptor 1 isoform X1 [K12323; EC 4.6.1.2]
- PRKG2 (118670506): cGMP-dependent protein kinase 2 [K19477; EC 2.7.11.12]
- CTSB (118658185): cathepsin B [K01363; EC 3.4.22.1]
- AGT (118678933): angiotensinogen [K09821]
- ACE (118671818): angiotensin-converting enzyme isoform X1 [K01283; EC 3.4.15.1]

Compounds on the reference map, across all species:
H2O; ATP; ADP; AMP; Calcium cation; Adenosine; Potassium cation; Nitric oxide; L-Noradrenaline; 3',5'-Cyclic AMP; Prostaglandin E2; Cl-; L-Adrenaline; Angiotensin I; 3',5'-Cyclic GMP; D-myo-Inositol 1,4,5-trisphosphate; Angiotensin II

Related pathways:
- Calcium signaling pathway; cGMP-PKG signaling pathway; cAMP signaling pathway; Renin-angiotensin system
